MapMan bin: Solute transport > carrier-mediated transport > MFS superfamily > small solute transporter (BT1)
Species: Davidia involucrata
Database: MapMan bin assignment (PLAZA 5.0)
Identifier: 24.2.2.5
Parent bin: Solute transport > carrier-mediated transport > MFS superfamily

Genes assigned to this bin (9):
- Dinv29789
- Dinv23266
- Dinv44547
- Dinv21429
- Dinv18465
- Dinv40738
- Dinv18467
- Dinv10286
- Dinv29370
